Glutathione biosynthesis in Debaryomyces hansenii CBS767

Class: Sulfur metabolism. Proteins placed by automatic annotation (unreviewed entries).

Sub-pathway: glutathione from L-cysteine and L-glutamate
Step 1 of 2: glutamate--cysteine ligase (EC 6.3.2.2). Genes: DEHA2F26444g (Q6BJY3)
  L-cysteine + L-glutamate + ATP = gamma-L-glutamyl-L-cysteine + ADP + phosphate + H(+) [RHEA:13285]
Step 2 of 2: glutathione synthase (EC 6.3.2.3). Genes: DEHA2C15620g (Q6BTV7)
  gamma-L-glutamyl-L-cysteine + glycine + ATP = glutathione + ADP + phosphate + H(+) [RHEA:13557]
